L-lysine biosynthesis via DAP pathway in Acetohalobium arabaticum DSM 5501

Class: Amino-acid biosynthesis. Proteins placed by automatic annotation (unreviewed entries).

Sub-pathway: (S)-tetrahydrodipicolinate from L-aspartate
Step 1 of 4: aspartate kinase (EC 2.7.2.4). Genes: Acear_1070 (D9QQ05), Acear_1576 (D9QRE1)
  L-aspartate + ATP = 4-phospho-L-aspartate + ADP [RHEA:23776]
Step 2 of 4: aspartate-semialdehyde dehydrogenase (EC 1.2.1.11). Genes: asd (Acear_1577, D9QRE2)
  L-aspartate 4-semialdehyde + phosphate + NADP(+) = 4-phospho-L-aspartate + NADPH + H(+) [RHEA:24284]
Step 3 of 4: 4-hydroxy-tetrahydrodipicolinate synthase (EC 4.3.3.7). Genes: dapA (Acear_1575, D9QRE0)
  L-aspartate 4-semialdehyde + pyruvate = (2S,4S)-4-hydroxy-2,3,4,5-tetrahydrodipicolinate + H2O + H(+) [RHEA:34171]
Step 4 of 4: 4-hydroxy-tetrahydrodipicolinate reductase (EC 1.17.1.8). Genes: dapB (Acear_1580, D9QRE5)
  (S)-2,3,4,5-tetrahydrodipicolinate + NADP(+) + H2O = (2S,4S)-4-hydroxy-2,3,4,5-tetrahydrodipicolinate + NADPH + H(+) [RHEA:35331]
  (S)-2,3,4,5-tetrahydrodipicolinate + NAD(+) + H2O = (2S,4S)-4-hydroxy-2,3,4,5-tetrahydrodipicolinate + NADH + H(+) [RHEA:35323]

Sub-pathway: DL-2,6-diaminopimelate from LL-2,6-diaminopimelate
Step 1 of 1: diaminopimelate epimerase (EC 5.1.1.7). Genes: dapF (Acear_1859, D9QS71)
  (2S,6S)-2,6-diaminopimelate = meso-2,6-diaminopimelate [RHEA:15393]

Sub-pathway: L-lysine from DL-2,6-diaminopimelate
Step 1 of 1: diaminopimelate decarboxylase (EC 4.1.1.20). Genes: lysA (Acear_1688, D9QRQ2)
  meso-2,6-diaminopimelate + H(+) = L-lysine + CO2 [RHEA:15101]
